A KEGG organism pathway
Organism: Citrus x clementina (clementine) (Eukaryotes > Plants > Eudicots > Rue family)
The steps and any description are KEGG's general ones. This genome's genes are matched to them by orthology.

Reactions
GDP-L-fucose + [Protein]-L-serine <=> GDP + G13052 (R09295, EC 2.4.1.221). Catalysed by peptide-O-fucosyltransferase: CICLE_v10025289mg.
UDP-N-acetyl-D-glucosamine + [Protein]-L-serine <=> UDP + G12573 (R09304, EC 2.4.1.255). Catalysed by protein O-GlcNAc transferase: CICLE_v10018711mg, CICLE_v10011021mg.

Other genes on the map
CICLE_v10014283mg: hypothetical protein [K20781; EC 2.4.1.-]
CICLE_v10008730mg: hypothetical protein [K20782; EC 2.4.2.58]
CICLE_v10015714mg: hypothetical protein [K20782; EC 2.4.2.58]
CICLE_v10001569mg: hypothetical protein [K20782; EC 2.4.2.58]
CICLE_v10001254mg: hypothetical protein [K20783; EC 2.4.2.-]
CICLE_v10011269mg: hypothetical protein [K20784; EC 2.4.2.-]

The pathway described above: Other types of O-glycan biosynthesis - Citrus x clementina (clementine)
KEGG pathway cic00514
Class: Metabolism > Glycan biosynthesis and metabolism
